A KEGG organism pathway
Organism: Halichoeres trimaculatus (threespot wrasse) (Eukaryotes > Animals > Fishes > other Teleostei)
Genes are placed on KEGG's reference pathway by orthology. The organism may not use every step.
Only part of this genome's gene assignments is listed here.

Reactions:
* Riboflavin => FMN. ATP + Riboflavin <=> ADP + FMN (R00549, EC 2.7.1.26). Catalysed by riboflavin kinase: rfk (141791151).
* FMN => FAD. ATP + FMN <=> Diphosphate + FAD (R00161, EC 2.7.7.2). Catalysed by FAD synthetase: flad1 (141800192).
* FMN => Riboflavin. FMN + H2O <=> Riboflavin + Orthophosphate (R00548, EC 3.1.3.2). Catalysed by tartrate-resistant acid phosphatase type 5: acp5a (141803122).
* FAD => FMN. FAD + H2O <=> AMP + FMN (R00160, EC 3.6.1.9). Catalysed by ectonucleotide pyrophosphatase/phosphodiesterase family member 1/3: enpp1 (141802250), 141802688.

The pathway described above: Riboflavin metabolism - Halichoeres trimaculatus (threespot wrasse)
KEGG pathway htc00740
Class: Metabolism > Metabolism of cofactors and vitamins
